Organism: Physcomitrella patens
Source: MossCyc enzyme list, placed on PMN pathways by enzyme name (computationally predicted pathway/genome database)

Reactions in order:
1. H+ + ent-kaurene + dioxygen + NADPH => H2O + NADP+ + ent-kaurenol (EC 1.14.13.78)
   enzyme: ent-kaur-16-ene oxidase, encoded by Pp3c20_830, Pp3c20_800
2. ent-kaurenol + NADPH + H+ + dioxygen => ent-kaurenal + NADP+ + 2 H2O (EC 1.14.13.78)
   enzyme: ent-kaurenol 19-dehydrogenase, encoded by Pp3c20_830, Pp3c20_800
3. ent-kaurenal + NADPH + dioxygen => ent-kaur-16-en-19-oate + NADP+ + H2O (EC 1.14.13.78)
   enzyme: ent-kaurenal 19-hydroxylase, encoded by Pp3c20_830, Pp3c20_800
4. ent-kaur-16-en-19-oate + a reduced [NADPH-hemoprotein reductase] + dioxygen => steviol + an oxidized [NADPH-hemoprotein reductase] + H2O (EC 1.14.14.M48)
   no enzyme is linked to this step in the database

Genes (1): PpKO

The pathway described above is: steviol biosynthesis

Identifier: PWY-7070
Pathway class: Diterpenoid Biosynthesis
Linked pathways: steviol -> steviol glucoside biosynthesis (rebaudioside A biosynthesis); ent-kaur-16-en-19-oate -> GA12 biosynthesis
Expected taxonomic range: Spermatophyta
Expected taxonomic range: Spermatophyta
References: PMID 19000919, 19131254, 18329674, 8806729, 14561506, 17397883

Summary (from the reference record of this pathway):
The diterpenoid steviol is the aglycone precursor of the sweet principles in Stevia rebaudiana representing the entry compound to the steviol glucoside biosynthesis. Steviol has been reported to show promise as cancer preventive agent in various in vitro anticancer tests [PMID 19131254], offer therapeuthic benefits through anti-inflammatory and immunomodulatory actions [PMID 19000919] and is involved in the regulation of plant growth processes [PMID 18329674] but is generally considered less efficient than the corresponding glucosides (see steviol glucoside biosynthesis (rebaudioside A biosynthesis)). The steviol biosynthesis shares at least four steps with the biosynthesis of the diterpenoid plant hormone gibberellin A12 (see GA12 biosynthesis). Therefore, the C-13 hydroxylation of ent-kaur-16-en-19-oate is not only the first committed step towards the formation of the various steviol glucosides by a number of glucosyltransferases but also an important divergence point away from the gibberellin biosynthesis. There has been some controversy with regard to the characterization of the ent-kaurenoic acid 13-hydroxylase. The enzyme was reported to have been purified to homogeneity from the stroma of Stevia rebaudiana and shown to catalyze the formation of steviol from ent-kaurenoic acid [PMID 8806729]. However, other authors, e.g. [PMID 14561506] [PMID 17397883] have argued that the nature of the reported enzyme is inconsistent with other oxidases in the pathway with regard to cell localization and that the reported N-terminal sequence used in other laboratories failed in cloning the gene or gene fragments. Instead a patent was filed from the above mentioned authors (Brandle, J., Richman, A.) that reported various genes with kaurenoic acid 13-hydroxylase activity. More research is needed to clarify the question whether or not one and/or the other of the reported genes and enzymes represent the kaurenoic acid 13-hydroxylase in question.
